Protein homeostasis > ubiquitin-proteasome system > ubiquitin-fold protein conjugation > MUB conjugation
Manihot esculenta, MapMan bin assignment (MapMan store resource 540)

Identifier: 19.2.2.5
Parent bin: Protein homeostasis > ubiquitin-proteasome system > ubiquitin-fold protein conjugation
Child terms with annotated genes: Protein homeostasis > ubiquitin-proteasome system > ubiquitin-fold protein conjugation > MUB conjugation > ubiquitin-fold protein (MUB) (10); Protein homeostasis > ubiquitin-proteasome system > ubiquitin-fold protein conjugation > MUB conjugation > conjugation E2 protein (13)

Protein homeostasis > ubiquitin-proteasome system > ubiquitin-fold protein conjugation > MUB conjugation > ubiquitin-fold protein (MUB) (10):
manes.02g052900 manes.01g214600 LOC110631339 LOC110617745 LOC110610073 LOC110614514 manes.02g051700 manes.18g071000 LOC110630368 LOC110625790

Protein homeostasis > ubiquitin-proteasome system > ubiquitin-fold protein conjugation > MUB conjugation > conjugation E2 protein (13):
LOC110600071, LOC110605910, LOC110606611, LOC110608660, LOC110609291, LOC110614415, LOC110618045, LOC110621682, LOC110621683, LOC110621877, LOC110628463, LOC122721236, manes.s090300
